Organism: Erythrobacter neustonensis. Proteins placed by automatic annotation (unreviewed entries).

Member: magnesium chelatase (EC 6.6.1.1). Genes: A9D12_01245 (A0A192CZW0)
  protoporphyrin IX + Mg(2+) + ATP + H2O = Mg-protoporphyrin IX + ADP + phosphate + 3 H(+) [RHEA:13961]
Other members. Genes: A9D12_01295 (A0A192D1G1), A9D12_01300 (A0A192D1H4)

Pathway: bacteriochlorophyll biosynthesis (porphyrin-containing compound metabolism) in Erythrobacter neustonensis.
